Organism: Oceanicola granulosus HTCC2516. Proteins placed by automatic annotation (unreviewed entries).

Member: glucuronate isomerase (EC 5.3.1.12). Genes: OG2516_09695 (Q2CCW5)
  D-glucuronate = D-fructuronate [RHEA:13049]
Member: mannonate dehydratase (EC 4.2.1.8). Genes: uxuA (OG2516_05678, Q2CIL6)
  D-mannonate = 2-dehydro-3-deoxy-D-gluconate + H2O [RHEA:20097]

Pathway: pentose and glucuronate interconversion (carbohydrate metabolism) in Oceanicola granulosus HTCC2516.
